evm_27.TU.AmTr_v1.0_scaffold00026.137 targets (part 6 of 10)
Amborella trichopoda, PlantRegMap

Method: promoter scan with the factor's binding motif, no further support

Genes with the motif in their promoter, continued:
evm_27.TU.AmTr_v1.0_scaffold00048.1, evm_27.TU.AmTr_v1.0_scaffold00048.100, evm_27.TU.AmTr_v1.0_scaffold00048.108, evm_27.TU.AmTr_v1.0_scaffold00048.11, evm_27.TU.AmTr_v1.0_scaffold00048.110, evm_27.TU.AmTr_v1.0_scaffold00048.115, evm_27.TU.AmTr_v1.0_scaffold00048.12, evm_27.TU.AmTr_v1.0_scaffold00048.120, evm_27.TU.AmTr_v1.0_scaffold00048.125, evm_27.TU.AmTr_v1.0_scaffold00048.129, evm_27.TU.AmTr_v1.0_scaffold00048.135, evm_27.TU.AmTr_v1.0_scaffold00048.137, evm_27.TU.AmTr_v1.0_scaffold00048.14, evm_27.TU.AmTr_v1.0_scaffold00048.140, evm_27.TU.AmTr_v1.0_scaffold00048.142, evm_27.TU.AmTr_v1.0_scaffold00048.147, evm_27.TU.AmTr_v1.0_scaffold00048.148, evm_27.TU.AmTr_v1.0_scaffold00048.149, evm_27.TU.AmTr_v1.0_scaffold00048.150, evm_27.TU.AmTr_v1.0_scaffold00048.159, evm_27.TU.AmTr_v1.0_scaffold00048.16, evm_27.TU.AmTr_v1.0_scaffold00048.164, evm_27.TU.AmTr_v1.0_scaffold00048.166, evm_27.TU.AmTr_v1.0_scaffold00048.169, evm_27.TU.AmTr_v1.0_scaffold00048.173,
evm_27.TU.AmTr_v1.0_scaffold00048.176, evm_27.TU.AmTr_v1.0_scaffold00048.177, evm_27.TU.AmTr_v1.0_scaffold00048.182, evm_27.TU.AmTr_v1.0_scaffold00048.183, evm_27.TU.AmTr_v1.0_scaffold00048.195, evm_27.TU.AmTr_v1.0_scaffold00048.20, evm_27.TU.AmTr_v1.0_scaffold00048.203, evm_27.TU.AmTr_v1.0_scaffold00048.214, evm_27.TU.AmTr_v1.0_scaffold00048.215, evm_27.TU.AmTr_v1.0_scaffold00048.218, evm_27.TU.AmTr_v1.0_scaffold00048.224, evm_27.TU.AmTr_v1.0_scaffold00048.225, evm_27.TU.AmTr_v1.0_scaffold00048.23, evm_27.TU.AmTr_v1.0_scaffold00048.231, evm_27.TU.AmTr_v1.0_scaffold00048.232, evm_27.TU.AmTr_v1.0_scaffold00048.25, evm_27.TU.AmTr_v1.0_scaffold00048.26, evm_27.TU.AmTr_v1.0_scaffold00048.28, evm_27.TU.AmTr_v1.0_scaffold00048.29, evm_27.TU.AmTr_v1.0_scaffold00048.35, evm_27.TU.AmTr_v1.0_scaffold00048.37, evm_27.TU.AmTr_v1.0_scaffold00048.39, evm_27.TU.AmTr_v1.0_scaffold00048.5, evm_27.TU.AmTr_v1.0_scaffold00048.58, evm_27.TU.AmTr_v1.0_scaffold00048.7,
evm_27.TU.AmTr_v1.0_scaffold00048.73, evm_27.TU.AmTr_v1.0_scaffold00048.8, evm_27.TU.AmTr_v1.0_scaffold00048.87, evm_27.TU.AmTr_v1.0_scaffold00048.92, evm_27.TU.AmTr_v1.0_scaffold00048.97, evm_27.TU.AmTr_v1.0_scaffold00048.98, evm_27.TU.AmTr_v1.0_scaffold00048.99, evm_27.TU.AmTr_v1.0_scaffold00049.101, evm_27.TU.AmTr_v1.0_scaffold00049.102, evm_27.TU.AmTr_v1.0_scaffold00049.105, evm_27.TU.AmTr_v1.0_scaffold00049.106, evm_27.TU.AmTr_v1.0_scaffold00049.110, evm_27.TU.AmTr_v1.0_scaffold00049.111, evm_27.TU.AmTr_v1.0_scaffold00049.112, evm_27.TU.AmTr_v1.0_scaffold00049.113, evm_27.TU.AmTr_v1.0_scaffold00049.114, evm_27.TU.AmTr_v1.0_scaffold00049.115, evm_27.TU.AmTr_v1.0_scaffold00049.120, evm_27.TU.AmTr_v1.0_scaffold00049.121, evm_27.TU.AmTr_v1.0_scaffold00049.122, evm_27.TU.AmTr_v1.0_scaffold00049.124, evm_27.TU.AmTr_v1.0_scaffold00049.125, evm_27.TU.AmTr_v1.0_scaffold00049.127, evm_27.TU.AmTr_v1.0_scaffold00049.13, evm_27.TU.AmTr_v1.0_scaffold00049.130,
evm_27.TU.AmTr_v1.0_scaffold00049.132, evm_27.TU.AmTr_v1.0_scaffold00049.140, evm_27.TU.AmTr_v1.0_scaffold00049.145, evm_27.TU.AmTr_v1.0_scaffold00049.148, evm_27.TU.AmTr_v1.0_scaffold00049.15, evm_27.TU.AmTr_v1.0_scaffold00049.150, evm_27.TU.AmTr_v1.0_scaffold00049.158, evm_27.TU.AmTr_v1.0_scaffold00049.16, evm_27.TU.AmTr_v1.0_scaffold00049.161, evm_27.TU.AmTr_v1.0_scaffold00049.168, evm_27.TU.AmTr_v1.0_scaffold00049.171, evm_27.TU.AmTr_v1.0_scaffold00049.172, evm_27.TU.AmTr_v1.0_scaffold00049.173, evm_27.TU.AmTr_v1.0_scaffold00049.175, evm_27.TU.AmTr_v1.0_scaffold00049.189, evm_27.TU.AmTr_v1.0_scaffold00049.191, evm_27.TU.AmTr_v1.0_scaffold00049.199, evm_27.TU.AmTr_v1.0_scaffold00049.20, evm_27.TU.AmTr_v1.0_scaffold00049.205, evm_27.TU.AmTr_v1.0_scaffold00049.207, evm_27.TU.AmTr_v1.0_scaffold00049.208, evm_27.TU.AmTr_v1.0_scaffold00049.21, evm_27.TU.AmTr_v1.0_scaffold00049.216, evm_27.TU.AmTr_v1.0_scaffold00049.218, evm_27.TU.AmTr_v1.0_scaffold00049.220,
evm_27.TU.AmTr_v1.0_scaffold00049.221, evm_27.TU.AmTr_v1.0_scaffold00049.228, evm_27.TU.AmTr_v1.0_scaffold00049.235, evm_27.TU.AmTr_v1.0_scaffold00049.24, evm_27.TU.AmTr_v1.0_scaffold00049.241, evm_27.TU.AmTr_v1.0_scaffold00049.247, evm_27.TU.AmTr_v1.0_scaffold00049.249, evm_27.TU.AmTr_v1.0_scaffold00049.257, evm_27.TU.AmTr_v1.0_scaffold00049.259, evm_27.TU.AmTr_v1.0_scaffold00049.269, evm_27.TU.AmTr_v1.0_scaffold00049.27, evm_27.TU.AmTr_v1.0_scaffold00049.270, evm_27.TU.AmTr_v1.0_scaffold00049.276, evm_27.TU.AmTr_v1.0_scaffold00049.279, evm_27.TU.AmTr_v1.0_scaffold00049.280, evm_27.TU.AmTr_v1.0_scaffold00049.281, evm_27.TU.AmTr_v1.0_scaffold00049.283, evm_27.TU.AmTr_v1.0_scaffold00049.286, evm_27.TU.AmTr_v1.0_scaffold00049.31, evm_27.TU.AmTr_v1.0_scaffold00049.32, evm_27.TU.AmTr_v1.0_scaffold00049.33, evm_27.TU.AmTr_v1.0_scaffold00049.35, evm_27.TU.AmTr_v1.0_scaffold00049.36, evm_27.TU.AmTr_v1.0_scaffold00049.38, evm_27.TU.AmTr_v1.0_scaffold00049.39,
evm_27.TU.AmTr_v1.0_scaffold00049.40, evm_27.TU.AmTr_v1.0_scaffold00049.42, evm_27.TU.AmTr_v1.0_scaffold00049.46, evm_27.TU.AmTr_v1.0_scaffold00049.47, evm_27.TU.AmTr_v1.0_scaffold00049.49, evm_27.TU.AmTr_v1.0_scaffold00049.5, evm_27.TU.AmTr_v1.0_scaffold00049.51, evm_27.TU.AmTr_v1.0_scaffold00049.54, evm_27.TU.AmTr_v1.0_scaffold00049.59, evm_27.TU.AmTr_v1.0_scaffold00049.61, evm_27.TU.AmTr_v1.0_scaffold00049.7, evm_27.TU.AmTr_v1.0_scaffold00049.71, evm_27.TU.AmTr_v1.0_scaffold00049.72, evm_27.TU.AmTr_v1.0_scaffold00049.73, evm_27.TU.AmTr_v1.0_scaffold00049.76, evm_27.TU.AmTr_v1.0_scaffold00049.8, evm_27.TU.AmTr_v1.0_scaffold00049.80, evm_27.TU.AmTr_v1.0_scaffold00049.84, evm_27.TU.AmTr_v1.0_scaffold00049.86, evm_27.TU.AmTr_v1.0_scaffold00049.90, evm_27.TU.AmTr_v1.0_scaffold00049.91, evm_27.TU.AmTr_v1.0_scaffold00049.94, evm_27.TU.AmTr_v1.0_scaffold00049.95, evm_27.TU.AmTr_v1.0_scaffold00050.104, evm_27.TU.AmTr_v1.0_scaffold00050.11,
evm_27.TU.AmTr_v1.0_scaffold00050.12, evm_27.TU.AmTr_v1.0_scaffold00050.15, evm_27.TU.AmTr_v1.0_scaffold00050.17, evm_27.TU.AmTr_v1.0_scaffold00050.19, evm_27.TU.AmTr_v1.0_scaffold00050.22, evm_27.TU.AmTr_v1.0_scaffold00050.33, evm_27.TU.AmTr_v1.0_scaffold00050.35, evm_27.TU.AmTr_v1.0_scaffold00050.38, evm_27.TU.AmTr_v1.0_scaffold00050.43, evm_27.TU.AmTr_v1.0_scaffold00050.50, evm_27.TU.AmTr_v1.0_scaffold00050.53, evm_27.TU.AmTr_v1.0_scaffold00050.7, evm_27.TU.AmTr_v1.0_scaffold00050.81, evm_27.TU.AmTr_v1.0_scaffold00050.82, evm_27.TU.AmTr_v1.0_scaffold00050.84, evm_27.TU.AmTr_v1.0_scaffold00050.87, evm_27.TU.AmTr_v1.0_scaffold00050.92, evm_27.TU.AmTr_v1.0_scaffold00050.93, evm_27.TU.AmTr_v1.0_scaffold00050.95, evm_27.TU.AmTr_v1.0_scaffold00051.103, evm_27.TU.AmTr_v1.0_scaffold00051.11, evm_27.TU.AmTr_v1.0_scaffold00051.12, evm_27.TU.AmTr_v1.0_scaffold00051.14, evm_27.TU.AmTr_v1.0_scaffold00051.15, evm_27.TU.AmTr_v1.0_scaffold00051.17,
evm_27.TU.AmTr_v1.0_scaffold00051.2, evm_27.TU.AmTr_v1.0_scaffold00051.26, evm_27.TU.AmTr_v1.0_scaffold00051.28, evm_27.TU.AmTr_v1.0_scaffold00051.29, evm_27.TU.AmTr_v1.0_scaffold00051.31, evm_27.TU.AmTr_v1.0_scaffold00051.32, evm_27.TU.AmTr_v1.0_scaffold00051.37, evm_27.TU.AmTr_v1.0_scaffold00051.4, evm_27.TU.AmTr_v1.0_scaffold00051.40, evm_27.TU.AmTr_v1.0_scaffold00051.42, evm_27.TU.AmTr_v1.0_scaffold00051.46, evm_27.TU.AmTr_v1.0_scaffold00051.5, evm_27.TU.AmTr_v1.0_scaffold00051.50, evm_27.TU.AmTr_v1.0_scaffold00051.51, evm_27.TU.AmTr_v1.0_scaffold00051.52, evm_27.TU.AmTr_v1.0_scaffold00051.54, evm_27.TU.AmTr_v1.0_scaffold00051.56, evm_27.TU.AmTr_v1.0_scaffold00051.58, evm_27.TU.AmTr_v1.0_scaffold00051.60, evm_27.TU.AmTr_v1.0_scaffold00051.71, evm_27.TU.AmTr_v1.0_scaffold00051.72, evm_27.TU.AmTr_v1.0_scaffold00051.73, evm_27.TU.AmTr_v1.0_scaffold00051.76, evm_27.TU.AmTr_v1.0_scaffold00051.78, evm_27.TU.AmTr_v1.0_scaffold00051.81,
evm_27.TU.AmTr_v1.0_scaffold00051.86, evm_27.TU.AmTr_v1.0_scaffold00051.87, evm_27.TU.AmTr_v1.0_scaffold00051.88, evm_27.TU.AmTr_v1.0_scaffold00051.91, evm_27.TU.AmTr_v1.0_scaffold00051.92, evm_27.TU.AmTr_v1.0_scaffold00051.93, evm_27.TU.AmTr_v1.0_scaffold00052.1, evm_27.TU.AmTr_v1.0_scaffold00052.102, evm_27.TU.AmTr_v1.0_scaffold00052.106, evm_27.TU.AmTr_v1.0_scaffold00052.109, evm_27.TU.AmTr_v1.0_scaffold00052.11, evm_27.TU.AmTr_v1.0_scaffold00052.115, evm_27.TU.AmTr_v1.0_scaffold00052.19, evm_27.TU.AmTr_v1.0_scaffold00052.20, evm_27.TU.AmTr_v1.0_scaffold00052.21, evm_27.TU.AmTr_v1.0_scaffold00052.25, evm_27.TU.AmTr_v1.0_scaffold00052.28, evm_27.TU.AmTr_v1.0_scaffold00052.3, evm_27.TU.AmTr_v1.0_scaffold00052.31, evm_27.TU.AmTr_v1.0_scaffold00052.39, evm_27.TU.AmTr_v1.0_scaffold00052.4, evm_27.TU.AmTr_v1.0_scaffold00052.43, evm_27.TU.AmTr_v1.0_scaffold00052.52, evm_27.TU.AmTr_v1.0_scaffold00052.72, evm_27.TU.AmTr_v1.0_scaffold00052.75,
evm_27.TU.AmTr_v1.0_scaffold00052.77, evm_27.TU.AmTr_v1.0_scaffold00052.79, evm_27.TU.AmTr_v1.0_scaffold00052.8, evm_27.TU.AmTr_v1.0_scaffold00052.82, evm_27.TU.AmTr_v1.0_scaffold00052.99, evm_27.TU.AmTr_v1.0_scaffold00053.10, evm_27.TU.AmTr_v1.0_scaffold00053.103, evm_27.TU.AmTr_v1.0_scaffold00053.108, evm_27.TU.AmTr_v1.0_scaffold00053.11, evm_27.TU.AmTr_v1.0_scaffold00053.113, evm_27.TU.AmTr_v1.0_scaffold00053.114, evm_27.TU.AmTr_v1.0_scaffold00053.115, evm_27.TU.AmTr_v1.0_scaffold00053.119, evm_27.TU.AmTr_v1.0_scaffold00053.120, evm_27.TU.AmTr_v1.0_scaffold00053.121, evm_27.TU.AmTr_v1.0_scaffold00053.123, evm_27.TU.AmTr_v1.0_scaffold00053.130, evm_27.TU.AmTr_v1.0_scaffold00053.136, evm_27.TU.AmTr_v1.0_scaffold00053.139, evm_27.TU.AmTr_v1.0_scaffold00053.14, evm_27.TU.AmTr_v1.0_scaffold00053.140, evm_27.TU.AmTr_v1.0_scaffold00053.142, evm_27.TU.AmTr_v1.0_scaffold00053.146, evm_27.TU.AmTr_v1.0_scaffold00053.148, evm_27.TU.AmTr_v1.0_scaffold00053.151,
evm_27.TU.AmTr_v1.0_scaffold00053.154, evm_27.TU.AmTr_v1.0_scaffold00053.155, evm_27.TU.AmTr_v1.0_scaffold00053.156, evm_27.TU.AmTr_v1.0_scaffold00053.158, evm_27.TU.AmTr_v1.0_scaffold00053.165, evm_27.TU.AmTr_v1.0_scaffold00053.167, evm_27.TU.AmTr_v1.0_scaffold00053.168, evm_27.TU.AmTr_v1.0_scaffold00053.170, evm_27.TU.AmTr_v1.0_scaffold00053.171, evm_27.TU.AmTr_v1.0_scaffold00053.173, evm_27.TU.AmTr_v1.0_scaffold00053.174, evm_27.TU.AmTr_v1.0_scaffold00053.176, evm_27.TU.AmTr_v1.0_scaffold00053.177, evm_27.TU.AmTr_v1.0_scaffold00053.180, evm_27.TU.AmTr_v1.0_scaffold00053.185, evm_27.TU.AmTr_v1.0_scaffold00053.186, evm_27.TU.AmTr_v1.0_scaffold00053.19, evm_27.TU.AmTr_v1.0_scaffold00053.2, evm_27.TU.AmTr_v1.0_scaffold00053.20, evm_27.TU.AmTr_v1.0_scaffold00053.27, evm_27.TU.AmTr_v1.0_scaffold00053.28, evm_27.TU.AmTr_v1.0_scaffold00053.3, evm_27.TU.AmTr_v1.0_scaffold00053.33, evm_27.TU.AmTr_v1.0_scaffold00053.37, evm_27.TU.AmTr_v1.0_scaffold00053.38,
evm_27.TU.AmTr_v1.0_scaffold00053.4, evm_27.TU.AmTr_v1.0_scaffold00053.44, evm_27.TU.AmTr_v1.0_scaffold00053.46, evm_27.TU.AmTr_v1.0_scaffold00053.49, evm_27.TU.AmTr_v1.0_scaffold00053.5, evm_27.TU.AmTr_v1.0_scaffold00053.51, evm_27.TU.AmTr_v1.0_scaffold00053.53, evm_27.TU.AmTr_v1.0_scaffold00053.65, evm_27.TU.AmTr_v1.0_scaffold00053.66, evm_27.TU.AmTr_v1.0_scaffold00053.69, evm_27.TU.AmTr_v1.0_scaffold00053.77, evm_27.TU.AmTr_v1.0_scaffold00053.85, evm_27.TU.AmTr_v1.0_scaffold00053.9, evm_27.TU.AmTr_v1.0_scaffold00053.91, evm_27.TU.AmTr_v1.0_scaffold00053.93, evm_27.TU.AmTr_v1.0_scaffold00053.97, evm_27.TU.AmTr_v1.0_scaffold00053.99, evm_27.TU.AmTr_v1.0_scaffold00054.18, evm_27.TU.AmTr_v1.0_scaffold00054.2, evm_27.TU.AmTr_v1.0_scaffold00054.21, evm_27.TU.AmTr_v1.0_scaffold00054.28, evm_27.TU.AmTr_v1.0_scaffold00054.34, evm_27.TU.AmTr_v1.0_scaffold00054.40, evm_27.TU.AmTr_v1.0_scaffold00054.41, evm_27.TU.AmTr_v1.0_scaffold00054.42,
evm_27.TU.AmTr_v1.0_scaffold00054.48, evm_27.TU.AmTr_v1.0_scaffold00054.53, evm_27.TU.AmTr_v1.0_scaffold00054.57, evm_27.TU.AmTr_v1.0_scaffold00054.63, evm_27.TU.AmTr_v1.0_scaffold00054.65, evm_27.TU.AmTr_v1.0_scaffold00054.67, evm_27.TU.AmTr_v1.0_scaffold00054.70, evm_27.TU.AmTr_v1.0_scaffold00054.72, evm_27.TU.AmTr_v1.0_scaffold00054.77, evm_27.TU.AmTr_v1.0_scaffold00054.78, evm_27.TU.AmTr_v1.0_scaffold00054.79, evm_27.TU.AmTr_v1.0_scaffold00054.83, evm_27.TU.AmTr_v1.0_scaffold00054.84, evm_27.TU.AmTr_v1.0_scaffold00055.1, evm_27.TU.AmTr_v1.0_scaffold00055.100, evm_27.TU.AmTr_v1.0_scaffold00055.102, evm_27.TU.AmTr_v1.0_scaffold00055.103, evm_27.TU.AmTr_v1.0_scaffold00055.105, evm_27.TU.AmTr_v1.0_scaffold00055.107, evm_27.TU.AmTr_v1.0_scaffold00055.11, evm_27.TU.AmTr_v1.0_scaffold00055.110, evm_27.TU.AmTr_v1.0_scaffold00055.112, evm_27.TU.AmTr_v1.0_scaffold00055.118, evm_27.TU.AmTr_v1.0_scaffold00055.119, evm_27.TU.AmTr_v1.0_scaffold00055.122,
evm_27.TU.AmTr_v1.0_scaffold00055.123, evm_27.TU.AmTr_v1.0_scaffold00055.127, evm_27.TU.AmTr_v1.0_scaffold00055.13, evm_27.TU.AmTr_v1.0_scaffold00055.131, evm_27.TU.AmTr_v1.0_scaffold00055.133, evm_27.TU.AmTr_v1.0_scaffold00055.134, evm_27.TU.AmTr_v1.0_scaffold00055.138, evm_27.TU.AmTr_v1.0_scaffold00055.141, evm_27.TU.AmTr_v1.0_scaffold00055.143, evm_27.TU.AmTr_v1.0_scaffold00055.15, evm_27.TU.AmTr_v1.0_scaffold00055.153, evm_27.TU.AmTr_v1.0_scaffold00055.154, evm_27.TU.AmTr_v1.0_scaffold00055.156, evm_27.TU.AmTr_v1.0_scaffold00055.158, evm_27.TU.AmTr_v1.0_scaffold00055.162, evm_27.TU.AmTr_v1.0_scaffold00055.166, evm_27.TU.AmTr_v1.0_scaffold00055.173, evm_27.TU.AmTr_v1.0_scaffold00055.19, evm_27.TU.AmTr_v1.0_scaffold00055.22, evm_27.TU.AmTr_v1.0_scaffold00055.27, evm_27.TU.AmTr_v1.0_scaffold00055.31, evm_27.TU.AmTr_v1.0_scaffold00055.33, evm_27.TU.AmTr_v1.0_scaffold00055.37, evm_27.TU.AmTr_v1.0_scaffold00055.38, evm_27.TU.AmTr_v1.0_scaffold00055.39,
evm_27.TU.AmTr_v1.0_scaffold00055.40, evm_27.TU.AmTr_v1.0_scaffold00055.41, evm_27.TU.AmTr_v1.0_scaffold00055.43, evm_27.TU.AmTr_v1.0_scaffold00055.57, evm_27.TU.AmTr_v1.0_scaffold00055.6, evm_27.TU.AmTr_v1.0_scaffold00055.63, evm_27.TU.AmTr_v1.0_scaffold00055.64, evm_27.TU.AmTr_v1.0_scaffold00055.65, evm_27.TU.AmTr_v1.0_scaffold00055.66, evm_27.TU.AmTr_v1.0_scaffold00055.67, evm_27.TU.AmTr_v1.0_scaffold00055.72, evm_27.TU.AmTr_v1.0_scaffold00055.75, evm_27.TU.AmTr_v1.0_scaffold00055.76, evm_27.TU.AmTr_v1.0_scaffold00055.79, evm_27.TU.AmTr_v1.0_scaffold00055.8, evm_27.TU.AmTr_v1.0_scaffold00055.87, evm_27.TU.AmTr_v1.0_scaffold00055.91, evm_27.TU.AmTr_v1.0_scaffold00055.93, evm_27.TU.AmTr_v1.0_scaffold00055.95, evm_27.TU.AmTr_v1.0_scaffold00055.96, evm_27.TU.AmTr_v1.0_scaffold00055.97, evm_27.TU.AmTr_v1.0_scaffold00056.10, evm_27.TU.AmTr_v1.0_scaffold00056.100, evm_27.TU.AmTr_v1.0_scaffold00056.11, evm_27.TU.AmTr_v1.0_scaffold00056.111,
evm_27.TU.AmTr_v1.0_scaffold00056.113, evm_27.TU.AmTr_v1.0_scaffold00056.114, evm_27.TU.AmTr_v1.0_scaffold00056.122, evm_27.TU.AmTr_v1.0_scaffold00056.124, evm_27.TU.AmTr_v1.0_scaffold00056.131, evm_27.TU.AmTr_v1.0_scaffold00056.132, evm_27.TU.AmTr_v1.0_scaffold00056.135, evm_27.TU.AmTr_v1.0_scaffold00056.136, evm_27.TU.AmTr_v1.0_scaffold00056.140, evm_27.TU.AmTr_v1.0_scaffold00056.141, evm_27.TU.AmTr_v1.0_scaffold00056.142, evm_27.TU.AmTr_v1.0_scaffold00056.143, evm_27.TU.AmTr_v1.0_scaffold00056.144, evm_27.TU.AmTr_v1.0_scaffold00056.146, evm_27.TU.AmTr_v1.0_scaffold00056.147, evm_27.TU.AmTr_v1.0_scaffold00056.150, evm_27.TU.AmTr_v1.0_scaffold00056.159, evm_27.TU.AmTr_v1.0_scaffold00056.162, evm_27.TU.AmTr_v1.0_scaffold00056.164, evm_27.TU.AmTr_v1.0_scaffold00056.167, evm_27.TU.AmTr_v1.0_scaffold00056.168, evm_27.TU.AmTr_v1.0_scaffold00056.171, evm_27.TU.AmTr_v1.0_scaffold00056.174, evm_27.TU.AmTr_v1.0_scaffold00056.182, evm_27.TU.AmTr_v1.0_scaffold00056.203,
evm_27.TU.AmTr_v1.0_scaffold00056.206, evm_27.TU.AmTr_v1.0_scaffold00056.217, evm_27.TU.AmTr_v1.0_scaffold00056.220, evm_27.TU.AmTr_v1.0_scaffold00056.229, evm_27.TU.AmTr_v1.0_scaffold00056.23, evm_27.TU.AmTr_v1.0_scaffold00056.231, evm_27.TU.AmTr_v1.0_scaffold00056.29, evm_27.TU.AmTr_v1.0_scaffold00056.41, evm_27.TU.AmTr_v1.0_scaffold00056.43, evm_27.TU.AmTr_v1.0_scaffold00056.47, evm_27.TU.AmTr_v1.0_scaffold00056.58, evm_27.TU.AmTr_v1.0_scaffold00056.6, evm_27.TU.AmTr_v1.0_scaffold00056.65, evm_27.TU.AmTr_v1.0_scaffold00056.66, evm_27.TU.AmTr_v1.0_scaffold00056.67, evm_27.TU.AmTr_v1.0_scaffold00056.69, evm_27.TU.AmTr_v1.0_scaffold00056.7, evm_27.TU.AmTr_v1.0_scaffold00056.70, evm_27.TU.AmTr_v1.0_scaffold00056.71, evm_27.TU.AmTr_v1.0_scaffold00056.81, evm_27.TU.AmTr_v1.0_scaffold00056.96, evm_27.TU.AmTr_v1.0_scaffold00056.98, evm_27.TU.AmTr_v1.0_scaffold00056.99, evm_27.TU.AmTr_v1.0_scaffold00057.103, evm_27.TU.AmTr_v1.0_scaffold00057.104,
evm_27.TU.AmTr_v1.0_scaffold00057.110, evm_27.TU.AmTr_v1.0_scaffold00057.112, evm_27.TU.AmTr_v1.0_scaffold00057.117, evm_27.TU.AmTr_v1.0_scaffold00057.122, evm_27.TU.AmTr_v1.0_scaffold00057.123, evm_27.TU.AmTr_v1.0_scaffold00057.126, evm_27.TU.AmTr_v1.0_scaffold00057.132, evm_27.TU.AmTr_v1.0_scaffold00057.133, evm_27.TU.AmTr_v1.0_scaffold00057.137, evm_27.TU.AmTr_v1.0_scaffold00057.148, evm_27.TU.AmTr_v1.0_scaffold00057.152, evm_27.TU.AmTr_v1.0_scaffold00057.154, evm_27.TU.AmTr_v1.0_scaffold00057.16, evm_27.TU.AmTr_v1.0_scaffold00057.172, evm_27.TU.AmTr_v1.0_scaffold00057.174, evm_27.TU.AmTr_v1.0_scaffold00057.177, evm_27.TU.AmTr_v1.0_scaffold00057.184, evm_27.TU.AmTr_v1.0_scaffold00057.20, evm_27.TU.AmTr_v1.0_scaffold00057.203, evm_27.TU.AmTr_v1.0_scaffold00057.207, evm_27.TU.AmTr_v1.0_scaffold00057.208, evm_27.TU.AmTr_v1.0_scaffold00057.212, evm_27.TU.AmTr_v1.0_scaffold00057.213, evm_27.TU.AmTr_v1.0_scaffold00057.216, evm_27.TU.AmTr_v1.0_scaffold00057.218,
evm_27.TU.AmTr_v1.0_scaffold00057.22, evm_27.TU.AmTr_v1.0_scaffold00057.220, evm_27.TU.AmTr_v1.0_scaffold00057.225, evm_27.TU.AmTr_v1.0_scaffold00057.236, evm_27.TU.AmTr_v1.0_scaffold00057.240, evm_27.TU.AmTr_v1.0_scaffold00057.241, evm_27.TU.AmTr_v1.0_scaffold00057.242, evm_27.TU.AmTr_v1.0_scaffold00057.246, evm_27.TU.AmTr_v1.0_scaffold00057.247, evm_27.TU.AmTr_v1.0_scaffold00057.249, evm_27.TU.AmTr_v1.0_scaffold00057.251, evm_27.TU.AmTr_v1.0_scaffold00057.259, evm_27.TU.AmTr_v1.0_scaffold00057.26, evm_27.TU.AmTr_v1.0_scaffold00057.261, evm_27.TU.AmTr_v1.0_scaffold00057.265, evm_27.TU.AmTr_v1.0_scaffold00057.268, evm_27.TU.AmTr_v1.0_scaffold00057.27, evm_27.TU.AmTr_v1.0_scaffold00057.270, evm_27.TU.AmTr_v1.0_scaffold00057.271, evm_27.TU.AmTr_v1.0_scaffold00057.272, evm_27.TU.AmTr_v1.0_scaffold00057.273, evm_27.TU.AmTr_v1.0_scaffold00057.274, evm_27.TU.AmTr_v1.0_scaffold00057.281, evm_27.TU.AmTr_v1.0_scaffold00057.287, evm_27.TU.AmTr_v1.0_scaffold00057.289,
evm_27.TU.AmTr_v1.0_scaffold00057.29, evm_27.TU.AmTr_v1.0_scaffold00057.293, evm_27.TU.AmTr_v1.0_scaffold00057.33, evm_27.TU.AmTr_v1.0_scaffold00057.39, evm_27.TU.AmTr_v1.0_scaffold00057.41, evm_27.TU.AmTr_v1.0_scaffold00057.43, evm_27.TU.AmTr_v1.0_scaffold00057.47, evm_27.TU.AmTr_v1.0_scaffold00057.52, evm_27.TU.AmTr_v1.0_scaffold00057.53, evm_27.TU.AmTr_v1.0_scaffold00057.56, evm_27.TU.AmTr_v1.0_scaffold00057.58, evm_27.TU.AmTr_v1.0_scaffold00057.60, evm_27.TU.AmTr_v1.0_scaffold00057.61, evm_27.TU.AmTr_v1.0_scaffold00057.63, evm_27.TU.AmTr_v1.0_scaffold00057.67, evm_27.TU.AmTr_v1.0_scaffold00057.70, evm_27.TU.AmTr_v1.0_scaffold00057.72, evm_27.TU.AmTr_v1.0_scaffold00057.79, evm_27.TU.AmTr_v1.0_scaffold00057.80, evm_27.TU.AmTr_v1.0_scaffold00057.82, evm_27.TU.AmTr_v1.0_scaffold00057.84, evm_27.TU.AmTr_v1.0_scaffold00057.85, evm_27.TU.AmTr_v1.0_scaffold00057.87, evm_27.TU.AmTr_v1.0_scaffold00057.88, evm_27.TU.AmTr_v1.0_scaffold00057.89,
evm_27.TU.AmTr_v1.0_scaffold00057.91, evm_27.TU.AmTr_v1.0_scaffold00057.93, evm_27.TU.AmTr_v1.0_scaffold00057.95, evm_27.TU.AmTr_v1.0_scaffold00057.97, evm_27.TU.AmTr_v1.0_scaffold00057.99, evm_27.TU.AmTr_v1.0_scaffold00058.1, evm_27.TU.AmTr_v1.0_scaffold00058.104, evm_27.TU.AmTr_v1.0_scaffold00058.107, evm_27.TU.AmTr_v1.0_scaffold00058.110, evm_27.TU.AmTr_v1.0_scaffold00058.112, evm_27.TU.AmTr_v1.0_scaffold00058.114, evm_27.TU.AmTr_v1.0_scaffold00058.115, evm_27.TU.AmTr_v1.0_scaffold00058.121, evm_27.TU.AmTr_v1.0_scaffold00058.124, evm_27.TU.AmTr_v1.0_scaffold00058.125, evm_27.TU.AmTr_v1.0_scaffold00058.126, evm_27.TU.AmTr_v1.0_scaffold00058.127, evm_27.TU.AmTr_v1.0_scaffold00058.13, evm_27.TU.AmTr_v1.0_scaffold00058.133, evm_27.TU.AmTr_v1.0_scaffold00058.137, evm_27.TU.AmTr_v1.0_scaffold00058.141, evm_27.TU.AmTr_v1.0_scaffold00058.142, evm_27.TU.AmTr_v1.0_scaffold00058.147, evm_27.TU.AmTr_v1.0_scaffold00058.15, evm_27.TU.AmTr_v1.0_scaffold00058.150,
evm_27.TU.AmTr_v1.0_scaffold00058.154, evm_27.TU.AmTr_v1.0_scaffold00058.155, evm_27.TU.AmTr_v1.0_scaffold00058.158, evm_27.TU.AmTr_v1.0_scaffold00058.162, evm_27.TU.AmTr_v1.0_scaffold00058.164, evm_27.TU.AmTr_v1.0_scaffold00058.166, evm_27.TU.AmTr_v1.0_scaffold00058.171, evm_27.TU.AmTr_v1.0_scaffold00058.172, evm_27.TU.AmTr_v1.0_scaffold00058.173, evm_27.TU.AmTr_v1.0_scaffold00058.176, evm_27.TU.AmTr_v1.0_scaffold00058.18, evm_27.TU.AmTr_v1.0_scaffold00058.184, evm_27.TU.AmTr_v1.0_scaffold00058.185, evm_27.TU.AmTr_v1.0_scaffold00058.19, evm_27.TU.AmTr_v1.0_scaffold00058.193, evm_27.TU.AmTr_v1.0_scaffold00058.199, evm_27.TU.AmTr_v1.0_scaffold00058.2, evm_27.TU.AmTr_v1.0_scaffold00058.202, evm_27.TU.AmTr_v1.0_scaffold00058.206, evm_27.TU.AmTr_v1.0_scaffold00058.208, evm_27.TU.AmTr_v1.0_scaffold00058.211, evm_27.TU.AmTr_v1.0_scaffold00058.214, evm_27.TU.AmTr_v1.0_scaffold00058.216, evm_27.TU.AmTr_v1.0_scaffold00058.221, evm_27.TU.AmTr_v1.0_scaffold00058.23,
evm_27.TU.AmTr_v1.0_scaffold00058.234, evm_27.TU.AmTr_v1.0_scaffold00058.235, evm_27.TU.AmTr_v1.0_scaffold00058.239, evm_27.TU.AmTr_v1.0_scaffold00058.25, evm_27.TU.AmTr_v1.0_scaffold00058.26, evm_27.TU.AmTr_v1.0_scaffold00058.29, evm_27.TU.AmTr_v1.0_scaffold00058.3, evm_27.TU.AmTr_v1.0_scaffold00058.31, evm_27.TU.AmTr_v1.0_scaffold00058.33, evm_27.TU.AmTr_v1.0_scaffold00058.34, evm_27.TU.AmTr_v1.0_scaffold00058.36, evm_27.TU.AmTr_v1.0_scaffold00058.38, evm_27.TU.AmTr_v1.0_scaffold00058.39, evm_27.TU.AmTr_v1.0_scaffold00058.40, evm_27.TU.AmTr_v1.0_scaffold00058.41, evm_27.TU.AmTr_v1.0_scaffold00058.44, evm_27.TU.AmTr_v1.0_scaffold00058.46, evm_27.TU.AmTr_v1.0_scaffold00058.47, evm_27.TU.AmTr_v1.0_scaffold00058.48, evm_27.TU.AmTr_v1.0_scaffold00058.50, evm_27.TU.AmTr_v1.0_scaffold00058.54, evm_27.TU.AmTr_v1.0_scaffold00058.55, evm_27.TU.AmTr_v1.0_scaffold00058.56, evm_27.TU.AmTr_v1.0_scaffold00058.58, evm_27.TU.AmTr_v1.0_scaffold00058.60,
evm_27.TU.AmTr_v1.0_scaffold00058.64, evm_27.TU.AmTr_v1.0_scaffold00058.7, evm_27.TU.AmTr_v1.0_scaffold00058.70, evm_27.TU.AmTr_v1.0_scaffold00058.74, evm_27.TU.AmTr_v1.0_scaffold00058.80, evm_27.TU.AmTr_v1.0_scaffold00058.81, evm_27.TU.AmTr_v1.0_scaffold00058.84, evm_27.TU.AmTr_v1.0_scaffold00058.85, evm_27.TU.AmTr_v1.0_scaffold00058.87, evm_27.TU.AmTr_v1.0_scaffold00058.88, evm_27.TU.AmTr_v1.0_scaffold00058.90, evm_27.TU.AmTr_v1.0_scaffold00058.93, evm_27.TU.AmTr_v1.0_scaffold00058.96, evm_27.TU.AmTr_v1.0_scaffold00058.97, evm_27.TU.AmTr_v1.0_scaffold00058.98, evm_27.TU.AmTr_v1.0_scaffold00059.105, evm_27.TU.AmTr_v1.0_scaffold00059.106, evm_27.TU.AmTr_v1.0_scaffold00059.108, evm_27.TU.AmTr_v1.0_scaffold00059.116, evm_27.TU.AmTr_v1.0_scaffold00059.117, evm_27.TU.AmTr_v1.0_scaffold00059.127, evm_27.TU.AmTr_v1.0_scaffold00059.128, evm_27.TU.AmTr_v1.0_scaffold00059.129, evm_27.TU.AmTr_v1.0_scaffold00059.13, evm_27.TU.AmTr_v1.0_scaffold00059.131,
evm_27.TU.AmTr_v1.0_scaffold00059.132, evm_27.TU.AmTr_v1.0_scaffold00059.136, evm_27.TU.AmTr_v1.0_scaffold00059.137, evm_27.TU.AmTr_v1.0_scaffold00059.147, evm_27.TU.AmTr_v1.0_scaffold00059.148, evm_27.TU.AmTr_v1.0_scaffold00059.149, evm_27.TU.AmTr_v1.0_scaffold00059.15, evm_27.TU.AmTr_v1.0_scaffold00059.153, evm_27.TU.AmTr_v1.0_scaffold00059.154, evm_27.TU.AmTr_v1.0_scaffold00059.155, evm_27.TU.AmTr_v1.0_scaffold00059.157, evm_27.TU.AmTr_v1.0_scaffold00059.16, evm_27.TU.AmTr_v1.0_scaffold00059.160, evm_27.TU.AmTr_v1.0_scaffold00059.162, evm_27.TU.AmTr_v1.0_scaffold00059.165, evm_27.TU.AmTr_v1.0_scaffold00059.166, evm_27.TU.AmTr_v1.0_scaffold00059.17, evm_27.TU.AmTr_v1.0_scaffold00059.170, evm_27.TU.AmTr_v1.0_scaffold00059.172, evm_27.TU.AmTr_v1.0_scaffold00059.174, evm_27.TU.AmTr_v1.0_scaffold00059.175, evm_27.TU.AmTr_v1.0_scaffold00059.176, evm_27.TU.AmTr_v1.0_scaffold00059.181, evm_27.TU.AmTr_v1.0_scaffold00059.184, evm_27.TU.AmTr_v1.0_scaffold00059.187,
evm_27.TU.AmTr_v1.0_scaffold00059.189, evm_27.TU.AmTr_v1.0_scaffold00059.191, evm_27.TU.AmTr_v1.0_scaffold00059.192, evm_27.TU.AmTr_v1.0_scaffold00059.197, evm_27.TU.AmTr_v1.0_scaffold00059.198, evm_27.TU.AmTr_v1.0_scaffold00059.20, evm_27.TU.AmTr_v1.0_scaffold00059.202, evm_27.TU.AmTr_v1.0_scaffold00059.203, evm_27.TU.AmTr_v1.0_scaffold00059.206, evm_27.TU.AmTr_v1.0_scaffold00059.21, evm_27.TU.AmTr_v1.0_scaffold00059.220, evm_27.TU.AmTr_v1.0_scaffold00059.231, evm_27.TU.AmTr_v1.0_scaffold00059.233, evm_27.TU.AmTr_v1.0_scaffold00059.235, evm_27.TU.AmTr_v1.0_scaffold00059.236, evm_27.TU.AmTr_v1.0_scaffold00059.237, evm_27.TU.AmTr_v1.0_scaffold00059.238, evm_27.TU.AmTr_v1.0_scaffold00059.24, evm_27.TU.AmTr_v1.0_scaffold00059.240, evm_27.TU.AmTr_v1.0_scaffold00059.243, evm_27.TU.AmTr_v1.0_scaffold00059.245, evm_27.TU.AmTr_v1.0_scaffold00059.246, evm_27.TU.AmTr_v1.0_scaffold00059.247, evm_27.TU.AmTr_v1.0_scaffold00059.248, evm_27.TU.AmTr_v1.0_scaffold00059.250,
evm_27.TU.AmTr_v1.0_scaffold00059.251, evm_27.TU.AmTr_v1.0_scaffold00059.252, evm_27.TU.AmTr_v1.0_scaffold00059.253, evm_27.TU.AmTr_v1.0_scaffold00059.257, evm_27.TU.AmTr_v1.0_scaffold00059.259, evm_27.TU.AmTr_v1.0_scaffold00059.28, evm_27.TU.AmTr_v1.0_scaffold00059.3, evm_27.TU.AmTr_v1.0_scaffold00059.32, evm_27.TU.AmTr_v1.0_scaffold00059.34, evm_27.TU.AmTr_v1.0_scaffold00059.36, evm_27.TU.AmTr_v1.0_scaffold00059.38, evm_27.TU.AmTr_v1.0_scaffold00059.39, evm_27.TU.AmTr_v1.0_scaffold00059.40, evm_27.TU.AmTr_v1.0_scaffold00059.42, evm_27.TU.AmTr_v1.0_scaffold00059.47, evm_27.TU.AmTr_v1.0_scaffold00059.48, evm_27.TU.AmTr_v1.0_scaffold00059.5, evm_27.TU.AmTr_v1.0_scaffold00059.53, evm_27.TU.AmTr_v1.0_scaffold00059.54, evm_27.TU.AmTr_v1.0_scaffold00059.62, evm_27.TU.AmTr_v1.0_scaffold00059.66, evm_27.TU.AmTr_v1.0_scaffold00059.67, evm_27.TU.AmTr_v1.0_scaffold00059.82, evm_27.TU.AmTr_v1.0_scaffold00059.83, evm_27.TU.AmTr_v1.0_scaffold00059.86,
evm_27.TU.AmTr_v1.0_scaffold00059.87, evm_27.TU.AmTr_v1.0_scaffold00059.89, evm_27.TU.AmTr_v1.0_scaffold00059.90, evm_27.TU.AmTr_v1.0_scaffold00059.92, evm_27.TU.AmTr_v1.0_scaffold00059.93, evm_27.TU.AmTr_v1.0_scaffold00059.95, evm_27.TU.AmTr_v1.0_scaffold00059.96, evm_27.TU.AmTr_v1.0_scaffold00059.99, evm_27.TU.AmTr_v1.0_scaffold00060.10, evm_27.TU.AmTr_v1.0_scaffold00060.102, evm_27.TU.AmTr_v1.0_scaffold00060.103, evm_27.TU.AmTr_v1.0_scaffold00060.105, evm_27.TU.AmTr_v1.0_scaffold00060.106, evm_27.TU.AmTr_v1.0_scaffold00060.11, evm_27.TU.AmTr_v1.0_scaffold00060.112, evm_27.TU.AmTr_v1.0_scaffold00060.113, evm_27.TU.AmTr_v1.0_scaffold00060.114, evm_27.TU.AmTr_v1.0_scaffold00060.115, evm_27.TU.AmTr_v1.0_scaffold00060.116, evm_27.TU.AmTr_v1.0_scaffold00060.12, evm_27.TU.AmTr_v1.0_scaffold00060.121, evm_27.TU.AmTr_v1.0_scaffold00060.123, evm_27.TU.AmTr_v1.0_scaffold00060.127, evm_27.TU.AmTr_v1.0_scaffold00060.13, evm_27.TU.AmTr_v1.0_scaffold00060.132,
evm_27.TU.AmTr_v1.0_scaffold00060.144, evm_27.TU.AmTr_v1.0_scaffold00060.145, evm_27.TU.AmTr_v1.0_scaffold00060.15, evm_27.TU.AmTr_v1.0_scaffold00060.152, evm_27.TU.AmTr_v1.0_scaffold00060.159, evm_27.TU.AmTr_v1.0_scaffold00060.16, evm_27.TU.AmTr_v1.0_scaffold00060.164, evm_27.TU.AmTr_v1.0_scaffold00060.167, evm_27.TU.AmTr_v1.0_scaffold00060.168, evm_27.TU.AmTr_v1.0_scaffold00060.19, evm_27.TU.AmTr_v1.0_scaffold00060.2, evm_27.TU.AmTr_v1.0_scaffold00060.26, evm_27.TU.AmTr_v1.0_scaffold00060.27, evm_27.TU.AmTr_v1.0_scaffold00060.29, evm_27.TU.AmTr_v1.0_scaffold00060.3, evm_27.TU.AmTr_v1.0_scaffold00060.35, evm_27.TU.AmTr_v1.0_scaffold00060.37, evm_27.TU.AmTr_v1.0_scaffold00060.38, evm_27.TU.AmTr_v1.0_scaffold00060.4, evm_27.TU.AmTr_v1.0_scaffold00060.42, evm_27.TU.AmTr_v1.0_scaffold00060.46, evm_27.TU.AmTr_v1.0_scaffold00060.56, evm_27.TU.AmTr_v1.0_scaffold00060.59, evm_27.TU.AmTr_v1.0_scaffold00060.6, evm_27.TU.AmTr_v1.0_scaffold00060.61,
evm_27.TU.AmTr_v1.0_scaffold00060.63, evm_27.TU.AmTr_v1.0_scaffold00060.7, evm_27.TU.AmTr_v1.0_scaffold00060.71, evm_27.TU.AmTr_v1.0_scaffold00060.74, evm_27.TU.AmTr_v1.0_scaffold00060.75, evm_27.TU.AmTr_v1.0_scaffold00060.77, evm_27.TU.AmTr_v1.0_scaffold00060.78, evm_27.TU.AmTr_v1.0_scaffold00060.8, evm_27.TU.AmTr_v1.0_scaffold00060.89, evm_27.TU.AmTr_v1.0_scaffold00060.9, evm_27.TU.AmTr_v1.0_scaffold00060.93, evm_27.TU.AmTr_v1.0_scaffold00060.95, evm_27.TU.AmTr_v1.0_scaffold00061.1, evm_27.TU.AmTr_v1.0_scaffold00061.10, evm_27.TU.AmTr_v1.0_scaffold00061.100, evm_27.TU.AmTr_v1.0_scaffold00061.104, evm_27.TU.AmTr_v1.0_scaffold00061.105, evm_27.TU.AmTr_v1.0_scaffold00061.110, evm_27.TU.AmTr_v1.0_scaffold00061.111, evm_27.TU.AmTr_v1.0_scaffold00061.116, evm_27.TU.AmTr_v1.0_scaffold00061.135, evm_27.TU.AmTr_v1.0_scaffold00061.136, evm_27.TU.AmTr_v1.0_scaffold00061.137, evm_27.TU.AmTr_v1.0_scaffold00061.15, evm_27.TU.AmTr_v1.0_scaffold00061.155,
evm_27.TU.AmTr_v1.0_scaffold00061.156, evm_27.TU.AmTr_v1.0_scaffold00061.162, evm_27.TU.AmTr_v1.0_scaffold00061.172, evm_27.TU.AmTr_v1.0_scaffold00061.175, evm_27.TU.AmTr_v1.0_scaffold00061.181, evm_27.TU.AmTr_v1.0_scaffold00061.183, evm_27.TU.AmTr_v1.0_scaffold00061.188, evm_27.TU.AmTr_v1.0_scaffold00061.19, evm_27.TU.AmTr_v1.0_scaffold00061.20, evm_27.TU.AmTr_v1.0_scaffold00061.201, evm_27.TU.AmTr_v1.0_scaffold00061.202, evm_27.TU.AmTr_v1.0_scaffold00061.205, evm_27.TU.AmTr_v1.0_scaffold00061.207, evm_27.TU.AmTr_v1.0_scaffold00061.208, evm_27.TU.AmTr_v1.0_scaffold00061.209, evm_27.TU.AmTr_v1.0_scaffold00061.21, evm_27.TU.AmTr_v1.0_scaffold00061.215, evm_27.TU.AmTr_v1.0_scaffold00061.219, evm_27.TU.AmTr_v1.0_scaffold00061.220, evm_27.TU.AmTr_v1.0_scaffold00061.221, evm_27.TU.AmTr_v1.0_scaffold00061.224, evm_27.TU.AmTr_v1.0_scaffold00061.225, evm_27.TU.AmTr_v1.0_scaffold00061.23, evm_27.TU.AmTr_v1.0_scaffold00061.232, evm_27.TU.AmTr_v1.0_scaffold00061.235,
evm_27.TU.AmTr_v1.0_scaffold00061.237, evm_27.TU.AmTr_v1.0_scaffold00061.238, evm_27.TU.AmTr_v1.0_scaffold00061.24, evm_27.TU.AmTr_v1.0_scaffold00061.242, evm_27.TU.AmTr_v1.0_scaffold00061.245, evm_27.TU.AmTr_v1.0_scaffold00061.246, evm_27.TU.AmTr_v1.0_scaffold00061.25, evm_27.TU.AmTr_v1.0_scaffold00061.255, evm_27.TU.AmTr_v1.0_scaffold00061.257, evm_27.TU.AmTr_v1.0_scaffold00061.260, evm_27.TU.AmTr_v1.0_scaffold00061.267, evm_27.TU.AmTr_v1.0_scaffold00061.270, evm_27.TU.AmTr_v1.0_scaffold00061.271, evm_27.TU.AmTr_v1.0_scaffold00061.274, evm_27.TU.AmTr_v1.0_scaffold00061.276, evm_27.TU.AmTr_v1.0_scaffold00061.33, evm_27.TU.AmTr_v1.0_scaffold00061.35, evm_27.TU.AmTr_v1.0_scaffold00061.36, evm_27.TU.AmTr_v1.0_scaffold00061.37, evm_27.TU.AmTr_v1.0_scaffold00061.38, evm_27.TU.AmTr_v1.0_scaffold00061.4, evm_27.TU.AmTr_v1.0_scaffold00061.42, evm_27.TU.AmTr_v1.0_scaffold00061.44, evm_27.TU.AmTr_v1.0_scaffold00061.46, evm_27.TU.AmTr_v1.0_scaffold00061.49
